Dopamine biosynthesis in Aedes albopictus

Class: Catecholamine biosynthesis. Proteins placed by automatic annotation (unreviewed entries).

Other members. Genes: A0A023EUW4
